Organism: Brassica rapa FPsc
Source: Brapa_fpscCyc enzyme list, placed on PMN pathways by enzyme name (computationally predicted pathway/genome database)

Steps:
1. pseudouridine + ATP => H+ + pseudouridine 5'-phosphate + ADP (EC 2.7.1.83)
   enzyme: pseudouridine kinase, encoded by Brara.E01704
2. H2O + pseudouridine 5'-phosphate => D-ribofuranose 5-phosphate + uracil (EC 4.2.1.70)
   enzyme: pseudouridine-5'-phosphate glycosidase, encoded by Brara.I02451, Brara.F00304, Brara.C01546, Brara.E01667

Genes (5): Brara.E01704, Brara.I02451, Brara.F00304, Brara.C01546, Brara.E01667

The pathway described above is: pseudouridine degradation

Identifier: PWY-6019
Pathway class: Purine Nucleotide Degradation
Evidence in the reference record: computational

Summary (from the reference record of this pathway):
A bewildering number of post-transcriptional modifications are introduced into cellular RNAs by different enzymes [PMID 12581659]. The most abundant post-transcriptional nucleobase modification in cellular RNAs is the isomerization of uridine to pseudouridine, which is carried out by the enzyme pseudouridine synthase in a reaction that does not require any cofactors. In pseudouridine uracil is bound to the to ribose through C5 rather than through N1 as is the case for uridine. The synthase severs the normal glycosidic C-N bond of uridine, flips the uracil moiety along its N3-C6 axis, and forms a glycosidic C-C bond with C5. Pseudouridine is one of few molecules that have a glycosidic C-C bond.

Pseudouridine synthases belong to four different families, which are represented in Escherichia coli by the truA, truB, rluA and rsuA. The only sequence element that is absolutely conserved among the four families of enzymes is a catalytic aspartic acid [PMID 9425056, 11720289, 10428788].

Pseudouridylation is found in organisms from all kingdoms. Mammalian rRNA contains about 100 pseudouridines per ribosome, and tRNAs contain an average of 3 - 4 pseudouridines. While many eukaryotes possess the ability to degrade pseudouridine, mammals appear to have lost this ability, and pseudouridine is excreted in their urine.

Pseudouridine has been shown to serve as a source of uracil for a strain of Escherichia coli that is deficient in pyrimidine synthesis [PMID 4882030]. It was shown that pseudouridine was first phosphorylated by a kinase to pseudouridine 5'-phosphate [PMID 4334133], followed by hydrolysis to D-ribose 5-phosphate and uracil [PMID 4912525]. The genes encoding these two enzymes have been discovered in Escherichia coli UTI89, a uropathogenic strain [PMID 18591240]. The genes were cloned, and the enzymes were purified and characterized, conforming the proposed function.

Similar genes were found in the genomes of many bacteria and almost all eukaryotes [PMID 18591240].
